A KEGG organism pathway
Organism: Legionella spiritensis (Prokaryotes > Bacteria > other Gammaproteobacteria > Legionella)
Derived from the reference map by orthology, which does not show that the pathway is active here.

[Reaction sequence 1]
1) UDP-N-acetyl-alpha-D-glucosamine => UDP-N-acetyl-2-amino-2-deoxy-D-glucuronate. UDP-N-acetyl-alpha-D-glucosamine + 2 NAD+ + H2O <=> UDP-N-acetyl-2-amino-2-deoxy-D-glucuronate + 2 NADH + 2 H+ (R00421, EC 1.1.1.136). Catalysed by UDP-N-acetyl-D-glucosamine dehydrogenase: tuaD (NCTC12082_00066).
2) UDP-N-acetyl-2-amino-2-deoxy-D-glucuronate => UDP-2-acetamido-2-deoxy-alpha-D-ribo-hex-3-uluronate. UDP-N-acetyl-2-amino-2-deoxy-D-glucuronate + NAD+ <=> UDP-2-acetamido-2-deoxy-alpha-D-ribo-hex-3-uluronate + NADH + H+ (R10140, EC 1.1.1.335). Catalysed by UDP-N-acetyl-2-amino-2-deoxyglucuronate dehydrogenase: gfo (NCTC12082_00067).
3) UDP-2-acetamido-2-deoxy-alpha-D-ribo-hex-3-uluronate => UDP-2-acetamido-3-amino-2,3-dideoxy-alpha-D-glucuronate. UDP-2-acetamido-2-deoxy-alpha-D-ribo-hex-3-uluronate + L-Glutamate <=> UDP-2-acetamido-3-amino-2,3-dideoxy-alpha-D-glucuronate + 2-Oxoglutarate (R10141, EC 2.6.1.98). Catalysed by UDP-2-acetamido-2-deoxy-ribo-hexuluronate aminotransferase: arnB (NCTC12082_00419).
4) UDP-2-acetamido-3-amino-2,3-dideoxy-alpha-D-glucuronate => UDP-2,3-diacetamido-2,3-dideoxy-alpha-D-glucuronate. Acetyl-CoA + UDP-2-acetamido-3-amino-2,3-dideoxy-alpha-D-glucuronate <=> CoA + UDP-2,3-diacetamido-2,3-dideoxy-alpha-D-glucuronate (R10100, EC 2.3.1.201). Catalysed by UDP-2-acetamido-3-amino-2,3-dideoxy-glucuronate N-acetyltransferase: lpxD_1 (NCTC12082_00068).
5) UDP-2,3-diacetamido-2,3-dideoxy-alpha-D-glucuronate <=> UDP-2,3-diacetamido-2,3-dideoxy-alpha-D-mannuronate (R09600, EC 5.1.3.23). Catalysed by UDP-GlcNAc3NAcA epimerase: wecB (NCTC12082_00069).

[Further reactions]
- UDP-glucose => UDP-glucuronate. UDP-glucose + H2O + 2 NAD+ <=> UDP-glucuronate + 2 NADH + 2 H+ (R00286, EC 1.1.1.22). Catalysed by UDPglucose 6-dehydrogenase: ugd (NCTC12082_00955).
- CDP-4-dehydro-6-deoxy-D-glucose => CDP-4-dehydro-3,6-dideoxy-D-glucose. CDP-4-dehydro-3,6-dideoxy-D-glucose + NAD+ + H2O <=> CDP-4-dehydro-6-deoxy-D-glucose + NADH + H+ (R03391, EC 1.17.1.1). Catalysed by CDP-4-dehydro-6-deoxyglucose reductase, E3: ascD (NCTC12082_01979).
- CDP-4-dehydro-6-deoxy-D-glucose => CDP-4-dehydro-3,6-dideoxy-D-glucose. CDP-4-dehydro-3,6-dideoxy-D-glucose + NADP+ + H2O <=> CDP-4-dehydro-6-deoxy-D-glucose + NADPH + H+ (R03392, EC 1.17.1.1). Catalysed by CDP-4-dehydro-6-deoxyglucose reductase, E3: ascD.
- D-Mannose 1-phosphate <=> GDP-mannose. GTP + D-Mannose 1-phosphate <=> Diphosphate + GDP-mannose (R00885, EC 2.7.7.13). Catalysed by mannose-1-phosphate guanylyltransferase / mannose-6-phosphate isomerase: cpsB (NCTC12082_02129).
- D-Glucose 1-phosphate <=> UDP-glucose. UTP + D-Glucose 1-phosphate <=> Diphosphate + UDP-glucose (R00289, EC 2.7.7.9). Catalysed by UTP--glucose-1-phosphate uridylyltransferase: galU (NCTC12082_00954).
- N-Acetyl-alpha-D-glucosamine 1-phosphate => UDP-N-acetyl-alpha-D-glucosamine. UTP + N-Acetyl-alpha-D-glucosamine 1-phosphate <=> Diphosphate + UDP-N-acetyl-alpha-D-glucosamine (R00416, EC 2.7.7.23). Catalysed by bifunctional UDP-N-acetylglucosamine pyrophosphorylase / glucosamine-1-phosphate N-acetyltransferase: glmU (NCTC12082_02138).

[Other genes on the map]
- galE_1 (NCTC12082_00086): UDP-glucuronate 5'-epimerase [K01784; EC 5.1.3.2]
- galE_2 (NCTC12082_00462): NAD dependent epimerase/dehydratase family protein [K01784; EC 5.1.3.2]
- capI (NCTC12082_00146): protein capI [K08679; EC 5.1.3.6]

Name of this pathway: O-Antigen nucleotide sugar biosynthesis - Legionella spiritensis
KEGG pathway lss00541
Class: Metabolism > Glycan biosynthesis and metabolism

[Modules complete in this genome]
- CMP-KDO biosynthesis, ribulose-5P => CMP-KDO (M00063)
- UDP-ManNAc3NAcA biosynthesis, UDP-GlcNAc => UDP-ManNAc3NAcA (M01035)
